Anaplerotic Reactions in Tetrasphaera jenkinsii Ben 74
Subsystem of EMBL GEMs Tetrasphaera jenkinsii Ben 74, a genome-scale metabolic model of Tetrasphaera jenkinsii Ben 74. It holds 6 reactions and 7 genes.
The model file names no subsystems; reactions are grouped by the subsystem or pathway that their identifiers have in BiGG, VMH, KEGG or MetaCyc, so a group may be only a fragment of its pathway.

reaction | equation | compartment | EC | gene rule | PMID
ME1: Malic enzyme (NAD) | L-Malate + NAD+ => CO2 + NADH + Pyruvate | cytosol | 1.1.1.39 | WP_048543662.1 or WP_048544540.1 | -
ME2: Malic enzyme (NADP) | L-Malate + NADP+ => CO2 + NADPH + Pyruvate | cytosol | 1.1.1.40 | WP_048544540.1 | -
PPA: Inorganic diphosphatase | H2O + Diphosphate => H+ + 2 Phosphate | cytosol | 3.6.1.1 | WP_048546205.1 or WP_048546555.1 or WP_048546733.1 | -
PPA2: Inorganic triphosphatase | H2O + Inorganic triphosphate => H+ + Phosphate + Diphosphate | cytosol | 3.6.1.25 | WP_048546733.1 | -
PPC: Phosphoenolpyruvate carboxylase | CO2 + H2O + Phosphoenolpyruvate => H+ + Oxaloacetate + Phosphate | cytosol | 4.1.1.31 | WP_048547386.1 | -
PPCK: Phosphoenolpyruvate carboxykinase | ATP + Oxaloacetate => ADP + CO2 + Phosphoenolpyruvate | cytosol | 4.1.1.49 | WP_048546543.1 | -

Genes: WP_048543662.1, WP_048544540.1, WP_048546205.1, WP_048546555.1, WP_048546733.1, WP_048547386.1, WP_048546543.1